Aromatic Compounds Degradation, B Ketoadipate pathway in Aequorivita capsosiphonis DSM 23843
Subsystem of EMBL GEMs Aequorivita capsosiphonis DSM 23843, a genome-scale metabolic model of Aequorivita capsosiphonis DSM 23843. It holds 4 reactions and 1 gene.
The model file names no subsystems; reactions are grouped by the subsystem or pathway that their identifiers have in BiGG, VMH, KEGG or MetaCyc, so a group may be only a fragment of its pathway.

- H2O + 5-Oxo-4,5-dihydrofuran-2-acetate → H+ + 3-Oxoadipate in the cytosol. 3-oxoadipate enol-lactone hydrolase (EC 3.1.1.24), encoded by WP_026450882.1.
- Succinyl-CoA + 3-Oxoadipate → 3-Oxoadipyl-CoA + Succinate in the cytosol. 3-oxoadipate CoA-transferase (EC 2.8.3.6), no gene assigned.
- O2 + 3,4-Dihydroxybenzoate → 2 H+ + Cis,cis-Butadiene-1,2,4-tricarboxylate in the cytosol. Protocatechuate 3 4 dioxygenase (EC 1.13.11.3), no gene assigned.
- H+ + Cis,cis-Butadiene-1,2,4-tricarboxylate → 4-Carboxymuconolactone in the cytosol. MUCCY kt (EC 5.5.1.2), no gene assigned.